One subsystem of EMBL GEMs Saccharopolyspora jiangxiensis CGMCC 4 3529, a genome-scale metabolic model of Saccharopolyspora jiangxiensis CGMCC 4 3529: 12 reactions and 11 genes.
The model file names no subsystems; reactions are grouped by the subsystem or pathway that their identifiers have in BiGG, VMH, KEGG or MetaCyc, so a group may be only a fragment of its pathway.

reaction | equation | compartment | EC | gene rule | PMID
4 hydroxybenzoate NADPHoxygen oxidoreductase  3 hydroxylating | 4-Hydroxybenzoate + H+ + Nicotinamide adenine dinucleotide phosphate - reduced + O2 → H2O + Nicotinamide adenine dinucleotide phosphate + 3,4-Dihydroxybenzoate | cytosol | 1.14.13.33 | WP_093356562.1 | -
Protocatechuate 3 4 dioxygenase | O2 + 3,4-Dihydroxybenzoate → 2 H+ + Cis,cis-Butadiene-1,2,4-tricarboxylate | cytosol | 1.13.11.3 | WP_093353131.1 and WP_093353134.1 | -
MUCCY kt | H+ + Cis,cis-Butadiene-1,2,4-tricarboxylate → 4-Carboxymuconolactone | cytosol | 5.5.1.2 | WP_093353751.1 | -
4CMLCL kt | H+ + 4-Carboxymuconolactone → CO2 + 5-Oxo-4,5-dihydrofuran-2-acetate | cytosol | 4.1.1.44 | WP_093353126.1 | -
Mucolactone isomerase | Mucolactone ⇌ 5-Oxo-4,5-dihydrofuran-2-acetate | cytosol | 5.3.3.4 | WP_093159657.1 | -
3-oxoadipate enol-lactone hydrolase | H2O + 5-Oxo-4,5-dihydrofuran-2-acetate → H+ + 3-Oxoadipate | cytosol | 3.1.1.24 | WP_093353129.1 | -
3-oxoadipate CoA-transferase | Succinyl-CoA + 3-Oxoadipate → 3-Oxoadipyl-CoA + Succinate | cytosol | 2.8.3.6 | - | -
Benzoate 1,2-dioxygenase | H+ + Nicotinamide adenine dinucleotide - reduced + O2 + Benzoate → Nicotinamide adenine dinucleotide + Cis-1,2-Dihydroxycyclohexa-3,5-diene-1-carboxylate | cytosol | 1.14.12.10 | - | -
1,2-dihydrodihydroxybenzoate dehydrogenase | Nicotinamide adenine dinucleotide + Cis-1,2-Dihydroxycyclohexa-3,5-diene-1-carboxylate → CO2 + Nicotinamide adenine dinucleotide - reduced + Catechol | cytosol | 1.3.1.25 | WP_093358896.1 | -
Catechol 1,2-dioxygenase; | O2 + Catechol → 2 H+ + Cis,cis-Muconate | cytosol | 1.13.11.1 | WP_093354251.1 | -
Muconate cycloisomerase | H+ + Cis,cis-Muconate ⇌ Mucolactone | cytosol | 5.5.1.1 | WP_093354249.1 | -
Dehydroshikimate dehydratase | 3-Dehydroshikimate → H2O + 3,4-Dihydroxybenzoate | cytosol | 4.2.1.118 | WP_093347532.1 | -

Genes: WP_093353126.1, WP_093356562.1, WP_093358896.1, WP_093354251.1, WP_093347532.1, WP_093354249.1, WP_093353751.1, WP_093159657.1, WP_093353129.1, WP_093353131.1, WP_093353134.1

Subsystem: Aromatic Compounds Degradation, B Ketoadipate pathway